Phosphoglycerolipid metabolism in Chaetoceros neogracilis (part 1 of 5)
Subsystem of Chaetoceros_gracilis_photo (zimmermann-kogadeeva-group/Practical_Metabolic_modelling), a genome-scale metabolic model of Chaetoceros neogracilis. It holds 581 reactions and 17 genes.
The model file names no subsystems; reactions are grouped by the subsystem or pathway that their identifiers have in BiGG, VMH, KEGG or MetaCyc, so a group may be only a fragment of its pathway.

1. glycerol-3-phosphate: acyl-coa acyltransferase C16:1(9Z) (G3PAT1619Z_c)
   Glycerol 3-phosphate + (9Z)-hexadecenoyl-CoA -> 1-9-Hexadecenoyl-sn-glycerol-3-phosphate + CoA  (cytosol)
   Genes: g20307_t1

2. 1-9-Hexadecenoyl-sn-glycerol-3-phosphate O-acyltransferase (C14:0) (CoA Substrate) (AGPATCOA_HDE_MYRS_c)
   1-9-Hexadecenoyl-sn-glycerol-3-phosphate + Tetradecanoyl-CoA (C14:0) -> CoA + 1-9-hexadecenoyl-2-tetradecanoyl-sn-glycerol-3-phosphate  (cytosol)
   Genes: g11501_t1

3. Phosphatidate phosphatase (16:1(9Z)/14:0) (PAPA_HDE_MYRS_c)
   H2O + 1-9-hexadecenoyl-2-tetradecanoyl-sn-glycerol-3-phosphate -> 1,2-Diacyl-sn-glycerol(16:1(9Z)/14:0) + Phosphate  (cytosol)
   Genes: g1697_t1 or g3418_t1 or g9895_t1

4. Diacylglycerol kinase(16:1(9Z)/14:0) (DAGK_HDE_MYRS_c)
   1,2-Diacyl-sn-glycerol(16:1(9Z)/14:0) + ATP -> ADP + H+ + 1-9-hexadecenoyl-2-tetradecanoyl-sn-glycerol-3-phosphate  (cytosol)
   Genes: g2877_t1

5. CDP-choline: diacylglycerol choline phosphotransferase (16:1(9Z)/14:0) (CHOPT_HDE_MYRS_c)
   1,2-Diacyl-sn-glycerol(16:1(9Z)/14:0) + CDP-choline -> CMP + H+ + Phosphatidylcholine(16:1(9Z)/14:0)  (cytosol)
   Genes: g4599_t1 or g5766_t1

6. CDP-ethanolamine: diacylglycerol ethanolamine phosphotransferase (16:1(9Z)/14:0) (ETHAPT_HDE_MYRS_c)
   1,2-Diacyl-sn-glycerol(16:1(9Z)/14:0) + CDP-ethanolamine -> CMP + H+ + Phosphatidylethanolamine(16:1(9Z)/14:0)  (cytosol)
   Genes: g4599_t1 or g5766_t1

7. 1-9-Hexadecenoyl-sn-glycerol-3-phosphate O-acyltransferase (C16:0) (CoA Substrate) (AGPATCOA_HDE_PALM_c)
   1-9-Hexadecenoyl-sn-glycerol-3-phosphate + Palmitoyl-CoA (C16:0) -> CoA + 1-9-hexadecenoyl-2-hexadecanoyl-sn-glycerol-3-phosphate  (cytosol)
   Genes: g11501_t1

8. CDP-diacylglycerol synthase(16:1(9Z)/16:0) (CDPDAGS_HDE_PALM_c)
   CTP + H+ + 1-9-hexadecenoyl-2-hexadecanoyl-sn-glycerol-3-phosphate -> CDP-1,2-diacyl-sn-glycerol(16:1(9Z)/16:0) + Diphosphate  (cytosol)
   Genes: g3596_t1

9. CDP-diacylglycerol: myo-inositol 3-phosphatidyl transferase (16:1(9Z)/16:0) (CDIPT_HDE_PALM_c)
   CDP-1,2-diacyl-sn-glycerol(16:1(9Z)/16:0) + myo-Inositol -> CMP + H+ + phosphatidylinositol(16:1(9Z)/16:0)  (cytosol)

10. Phosphatidate phosphatase(16:1(9Z)/16:0) (PAPA_HDE_PALM)
   H2O + 1-9-hexadecenoyl-2-hexadecanoyl-sn-glycerol-3-phosphate -> 1,2-Diacyl-sn-glycerol(16:1(9Z)/16:0) + Phosphate  (cytosol)
   Genes: g1697_t1 or g3418_t1 or g9895_t1

11. CDP-choline: diacylglycerol choline phosphotransferase (16:1(9Z)/16:0) (CHOPT_HDE_PALM_c)
   1,2-Diacyl-sn-glycerol(16:1(9Z)/16:0) + CDP-choline -> CMP + H+ + Phosphatidylcholine(16:1(9Z)/16:0)  (cytosol)
   Genes: g4599_t1 or g5766_t1

12. Diacylglycerol kinase(16:1(9Z)/16:0) (DAGK_HDE_PALM)
   1,2-Diacyl-sn-glycerol(16:1(9Z)/16:0) + ATP -> ADP + H+ + 1-9-hexadecenoyl-2-hexadecanoyl-sn-glycerol-3-phosphate  (cytosol)
   Genes: g2877_t1

13. CDP-ethanolamine: diacylglycerol ethanolamine phosphotransferase (16:1(9Z)/16:0) (ETHAPT_HDE_PALM_c)
   1,2-Diacyl-sn-glycerol(16:1(9Z)/16:0) + CDP-ethanolamine -> Phosphatidylethanolamine(16:1(9Z)/16:0) + CMP + H+  (cytosol)
   Genes: g4599_t1 or g5766_t1

14. 1-9-Hexadecenoyl-sn-glycerol-3-phosphate O-acyltransferase (C16:1(9Z)) (CoA Substrate) (AGPATCOA_HDE_HDE_c)
   1-9-Hexadecenoyl-sn-glycerol-3-phosphate + (9Z)-hexadecenoyl-CoA -> CoA + 1-9-hexadecenoyl-2-9-hexadecenoyl-sn-glycerol-3-phosphate  (cytosol)
   Genes: g11501_t1

15. CDP-diacylglycerol synthase(16:1(9Z)/16:1(9Z)) (CDPDAGS_HDE_HDE_c)
   CTP + H+ + 1-9-hexadecenoyl-2-9-hexadecenoyl-sn-glycerol-3-phosphate -> CDP-1,2-diacyl-sn-glycerol(16:1(9Z)/16:1(9Z)) + Diphosphate  (cytosol)
   Genes: g3596_t1

16. CDP-diacylglycerol: myo-inositol 3-phosphatidyl transferase (16:1(9Z)/16:1(9Z)) (CDIPT_HDE_HDE_c)
   CDP-1,2-diacyl-sn-glycerol(16:1(9Z)/16:1(9Z)) + myo-Inositol -> CMP + H+ + Phosphatidylinositol(16:1(9Z)/16:1(9Z))  (cytosol)

17. 1-9-Hexadecenoyl-sn-glycerol-3-phosphate O-acyltransferase (C18:0) (CoA Substrate) (AGPATCOA_HDE_STC_c)
   1-9-Hexadecenoyl-sn-glycerol-3-phosphate + Octadecanoyl-CoA -> CoA + 1-9-hexadecenoyl-2-octadecanoyl-sn-glycerol-3-phosphate  (cytosol)
   Genes: g11501_t1

18. Phosphatidate phosphatase (16:1(9Z)/18:0) (PAPA_HDE_STC_c)
   H2O + 1-9-hexadecenoyl-2-octadecanoyl-sn-glycerol-3-phosphate -> 1,2-Diacyl-sn-glycerol(16:1(9Z)/18:0) + Phosphate  (cytosol)
   Genes: g1697_t1 or g3418_t1 or g9895_t1

19. CDP-choline: diacylglycerol choline phosphotransferase (16:1(9Z)/18:0) (CHOPT_HDE_STC_c)
   1,2-Diacyl-sn-glycerol(16:1(9Z)/18:0) + CDP-choline -> CMP + H+ + Phosphatidylcholine(16:1(9Z)/18:0)  (cytosol)
   Genes: g4599_t1 or g5766_t1

20. Diacylglycerol kinase(16:1(9Z)/18:0) (DAGK_HDE_STC_c)
   1,2-Diacyl-sn-glycerol(16:1(9Z)/18:0) + ATP -> ADP + H+ + 1-9-hexadecenoyl-2-octadecanoyl-sn-glycerol-3-phosphate  (cytosol)
   Genes: g2877_t1

21. CDP-ethanolamine: diacylglycerol ethanolamine phosphotransferase (16:1(9Z)/18:0) (ETHAPT_HDE_STC_c)
   1,2-Diacyl-sn-glycerol(16:1(9Z)/18:0) + CDP-ethanolamine -> Phosphatidylethanolamine(16:1(9Z)/18:0) + CMP + H+  (cytosol)
   Genes: g4599_t1 or g5766_t1

22. 1-9-Hexadecenoyl-sn-glycerol-3-phosphate O-acyltransferase (C18:1(9Z)) (CoA Substrate) (AGPATCOA_HDE_OLE_c)
   1-9-Hexadecenoyl-sn-glycerol-3-phosphate + (9Z)-octadecenoyl-CoA -> CoA + 1-9-hexadecenoyl-2-9-octadecenoyl-sn-glycerol-3-phosphate  (cytosol)
   Genes: g11501_t1

23. Phosphatidate phosphatase (16:1(9Z)/18:1(9Z)) (PAPA_HDE_OLE_h)
   H2O + 1-9-hexadecenoyl-2-9-octadecenoyl-sn-glycerol-3-phosphate -> 1,2-Diacyl-sn-glycerol(16:1(9Z)/18:1(9Z)) + Phosphate  (cytosol)
   Genes: g13312_t1

24. CDP-choline: diacylglycerol choline phosphotransferase (16:1(9Z)/18:1(9Z)) (CHOPT_HDE_OLE_c)
   1,2-Diacyl-sn-glycerol(16:1(9Z)/18:1(9Z)) + CDP-choline -> CMP + H+ + Phosphatidylcholine(16:1(9Z)/18:1(9Z))  (cytosol)
   Genes: g4599_t1 or g5766_t1

25. Diacylglycerol kinase(16:1(9Z)/18:1(9Z)) (DAGK_HDE_OLE_c)
   1,2-Diacyl-sn-glycerol(16:1(9Z)/18:1(9Z)) + ATP -> ADP + H+ + 1-9-hexadecenoyl-2-9-octadecenoyl-sn-glycerol-3-phosphate  (cytosol)
   Genes: g2877_t1

26. CDP-ethanolamine: diacylglycerol ethanolamine phosphotransferase (16:1(9Z)/18:1(9Z)) (ETHAPT_HDE_OLE_c)
   1,2-Diacyl-sn-glycerol(16:1(9Z)/18:1(9Z)) + CDP-ethanolamine -> Phosphatidylethanolamine(16:1(9Z)/18:1(9Z)) + CMP + H+  (cytosol)
   Genes: g4599_t1 or g5766_t1

27. 1-9-Hexadecenoyl-sn-glycerol-3-phosphate O-acyltransferase (C20:5(5Z,8Z,11Z,14Z,17Z)) (CoA Substrate) (AGPATCOA_HDE_EPA_c)
   1-9-Hexadecenoyl-sn-glycerol-3-phosphate + (5Z,8Z,11Z,14Z,17Z)-eicosapentaenoyl-CoA -> CoA + 1-9-hexadecenoyl-2-5,8,11,14,17-eicosapentaenoyl-sn-glycerol-3-phosphate  (cytosol)
   Genes: g11501_t1

28. Phosphatidate phosphatase (16:1(9Z)/20:5(5Z,8Z,11Z,14Z,17Z)) (PAPA_HDE_EPA_c)
   H2O + 1-9-hexadecenoyl-2-5,8,11,14,17-eicosapentaenoyl-sn-glycerol-3-phosphate -> 1,2-Diacyl-sn-glycerol(16:1(9Z)/20:5(5Z,8Z,11Z,14Z,17Z)) + Phosphate  (cytosol)
   Genes: g1697_t1 or g3418_t1 or g9895_t1

29. CDP-choline: diacylglycerol choline phosphotransferase (16:1(9Z)/20:5(5Z,8Z,11Z,14Z,17Z)) (CHOPT_HDE_EPA_c)
   1,2-Diacyl-sn-glycerol(16:1(9Z)/20:5(5Z,8Z,11Z,14Z,17Z)) + CDP-choline -> CMP + H+ + Phosphatidylcholine(16:1(9Z)/20:5(5Z,8Z,11Z,14Z,17Z))  (cytosol)
   Genes: g4599_t1 or g5766_t1

30. Diacylglycerol kinase(16:1(9Z)/20:5(5Z,8Z,11Z,14Z,17Z)) (DAGK_HDE_EPA_c)
   1,2-Diacyl-sn-glycerol(16:1(9Z)/20:5(5Z,8Z,11Z,14Z,17Z)) + ATP -> ADP + H+ + 1-9-hexadecenoyl-2-5,8,11,14,17-eicosapentaenoyl-sn-glycerol-3-phosphate  (cytosol)
   Genes: g2877_t1

31. CDP-diacylglycerol synthase(16:1(9Z)/20:5(5Z,8Z,11Z,14Z,17Z)) (CDPDAGS_HDE_EPA_c)
   CTP + H+ + 1-9-hexadecenoyl-2-5,8,11,14,17-eicosapentaenoyl-sn-glycerol-3-phosphate -> CDP-1,2-diacyl-sn-glycerol(16:1(9Z)/20:5(5Z,8Z,11Z,14Z,17Z)) + Diphosphate  (cytosol)
   Genes: g3596_t1

32. CDP-diacylglycerol: myo-inositol 3-phosphatidyl transferase (16:1(9Z)/20:5(5Z,8Z,11Z,14Z,17Z)) (CDIPT_HDE_EPA_c)
   CDP-1,2-diacyl-sn-glycerol(16:1(9Z)/20:5(5Z,8Z,11Z,14Z,17Z)) + myo-Inositol -> CMP + H+ + Phosphatidylinositol(16:1(9Z)/20:5(5Z,8Z,11Z,14Z,17Z))  (cytosol)

33. CDP-ethanolamine: diacylglycerol ethanolamine phosphotransferase (16:1(9Z)/20:5(5Z,8Z,11Z,14Z,17Z)) (ETHAPT_HDE_EPA_c)
   1,2-Diacyl-sn-glycerol(16:1(9Z)/20:5(5Z,8Z,11Z,14Z,17Z)) + CDP-ethanolamine -> Phosphatidylethanolamine(16:1(9Z)/20:5(5Z,8Z,11Z,14Z,17Z)) + CMP + H+  (cytosol)
   Genes: g4599_t1 or g5766_t1

34. 1-9-Hexadecenoyl-sn-glycerol-3-phosphate O-acyltransferase (C22:6(4Z,7Z,10Z,13Z,16Z,19Z)) (CoA Substrate) (AGPATCOA_HDE_DHA_c)
   1-9-Hexadecenoyl-sn-glycerol-3-phosphate + (4Z,7Z,10Z,13Z,16Z,19Z)-docosahexaenoyl-CoA -> CoA + 1-9-hexadecenoyl-2-4,7,10,13,16,19-docosahexaenoyl-sn-glycerol-3-phosphate  (cytosol)
   Genes: g11501_t1

35. Phosphatidate phosphatase (16:1(9Z)/22:6(4Z,7Z,10Z,13Z,16Z,19Z)) (PAPA_HDE_DHA_c)
   H2O + 1-9-hexadecenoyl-2-4,7,10,13,16,19-docosahexaenoyl-sn-glycerol-3-phosphate -> 1,2-Diacyl-sn-glycerol(16:1(9Z)/22:6(4Z,7Z,10Z,13Z,16Z,19Z)) + Phosphate  (cytosol)
   Genes: g1697_t1 or g3418_t1 or g9895_t1

36. CDP-choline: diacylglycerol choline phosphotransferase (16:1(9Z)/22:6(4Z,7Z,10Z,13Z,16Z,19Z)) (CHOPT_HDE_DHA_c)
   1,2-Diacyl-sn-glycerol(16:1(9Z)/22:6(4Z,7Z,10Z,13Z,16Z,19Z)) + CDP-choline -> CMP + H+ + Phosphatidylcholine(16:1(9Z)/22:6(4Z,7Z,10Z,13Z,16Z,19Z))  (cytosol)
   Genes: g4599_t1 or g5766_t1

37. Diacylglycerol kinase(16:1(9Z)/22:6(4Z,7Z,10Z,13Z,16Z,19Z)) (DAGK_HDE_DHA_c)
   1,2-Diacyl-sn-glycerol(16:1(9Z)/22:6(4Z,7Z,10Z,13Z,16Z,19Z)) + ATP -> ADP + H+ + 1-9-hexadecenoyl-2-4,7,10,13,16,19-docosahexaenoyl-sn-glycerol-3-phosphate  (cytosol)
   Genes: g2877_t1

38. CDP-ethanolamine: diacylglycerol ethanolamine phosphotransferase (16:1(9Z)/22:6(4Z,7Z,10Z,13Z,16Z,19Z)) (ETHAPT_HDE_DHA_c)
   1,2-Diacyl-sn-glycerol(16:1(9Z)/22:6(4Z,7Z,10Z,13Z,16Z,19Z)) + CDP-ethanolamine -> Phosphatidylethanolamine(16:1(9Z)/22:6(4Z,7Z,10Z,13Z,16Z,19Z)) + CMP + H+  (cytosol)
   Genes: g4599_t1 or g5766_t1

39. 1-9-hexadecenoyl-sn-glycerol-3-phosphate O-acyltransferase (24:0) (CoA Substrate) (AGPATCOA_HDE_TTC_c)
   1-9-Hexadecenoyl-sn-glycerol-3-phosphate + Tetracosanoyl-CoA -> CoA + 1-9-hexadecenoyl-2-tetracosanoyl-sn-glycerol-3-phosphate  (cytosol)
   Genes: g11501_t1

40. Phosphatidate phosphatase (16:1(9Z)/24:0) (PAPA_HDE_TTC_c)
   H2O + 1-9-hexadecenoyl-2-tetracosanoyl-sn-glycerol-3-phosphate -> 1,2-Diacyl-sn-glycerol (16:1(9Z)/24:0) + Phosphate  (cytosol)
   Genes: g1697_t1 or g3418_t1 or g9895_t1

41. glycerol-3-phosphate: acyl-coa acyltransferase C18:1(9Z) (G3PAT1819Z_c)
   Glycerol 3-phosphate + (9Z)-octadecenoyl-CoA -> 1-9-Octadecenoyl-sn-glycerol-3-phosphate + CoA  (cytosol)
   Genes: g20307_t1

42. 1-9-Octadecenoyl-sn-glycerol-3-phosphate O-acyltransferase (C14:0) (CoA Substrate) (AGPATCOA_OLE_MYRS_c)
   1-9-Octadecenoyl-sn-glycerol-3-phosphate + Tetradecanoyl-CoA (C14:0) -> CoA + 1-9-octadecenoyl-2-tetradecanoyl-sn-glycerol-3-phosphate  (cytosol)
   Genes: g11501_t1

43. Phosphatidate phosphatase (18:1(9Z)/14:0) (PAPA_OLE_MYRS_c)
   H2O + 1-9-octadecenoyl-2-tetradecanoyl-sn-glycerol-3-phosphate -> 1,2-Diacyl-sn-glycerol(18:1(9Z)/14:0) + Phosphate  (cytosol)
   Genes: g1697_t1 or g3418_t1 or g9895_t1

44. Diacylglycerol kinase(18:1(9Z)/14:0) (DAGK_OLE_MYRS_c)
   1,2-Diacyl-sn-glycerol(18:1(9Z)/14:0) + ATP -> ADP + H+ + 1-9-octadecenoyl-2-tetradecanoyl-sn-glycerol-3-phosphate  (cytosol)
   Genes: g2877_t1

45. CDP-choline: diacylglycerol choline phosphotransferase (18:1(9Z)/14:0) (CHOPT_OLE_MYRS_c)
   1,2-Diacyl-sn-glycerol(18:1(9Z)/14:0) + CDP-choline -> CMP + H+ + Phosphatidylcholine(18:1(9Z)/14:0)  (cytosol)
   Genes: g4599_t1 or g5766_t1

46. CDP-ethanolamine: diacylglycerol ethanolamine phosphotransferase (18:1(9Z)/14:0) (ETHAPT_OLE_MYRS_c)
   1,2-Diacyl-sn-glycerol(18:1(9Z)/14:0) + CDP-ethanolamine -> CMP + H+ + Phosphatidylethanolamine(18:1(9Z)/14:0)  (cytosol)
   Genes: g4599_t1 or g5766_t1

47. 1-9-Octadecenoyl-sn-glycerol-3-phosphate O-acyltransferase (C16:1(9Z)) (CoA Substrate) (AGPATCOA_OLE_HDE_c)
   1-9-Octadecenoyl-sn-glycerol-3-phosphate + (9Z)-hexadecenoyl-CoA -> CoA + 1-9-octadecenoyl-2-9-hexadecenoyl-sn-glycerol-3-phosphate  (cytosol)
   Genes: g11501_t1

48. Phosphatidate phosphatase(18:1(9Z)/16:1(9Z)) (PAPA_OLE_HDE)
   H2O + 1-9-octadecenoyl-2-9-hexadecenoyl-sn-glycerol-3-phosphate -> 1,2-Diacyl-sn-glycerol(18:1(9Z)/16:1(9Z)) + Phosphate  (cytosol)
   Genes: g1697_t1 or g3418_t1 or g9895_t1

49. Diacylglycerol kinase(18:1(9Z)/16:1(9Z)) (DAGK_OLE_HDE)
   1,2-Diacyl-sn-glycerol(18:1(9Z)/16:1(9Z)) + ATP -> ADP + H+ + 1-9-octadecenoyl-2-9-hexadecenoyl-sn-glycerol-3-phosphate  (cytosol)
   Genes: g2877_t1

50. CDP-choline: diacylglycerol choline phosphotransferase (18:1(9Z)/16:1(9Z)) (CHOPT_OLE_HDE_c)
   1,2-Diacyl-sn-glycerol(18:1(9Z)/16:1(9Z)) + CDP-choline -> CMP + H+ + Phosphatidylcholine(18:1(9Z)/16:1(9Z))  (cytosol)
   Genes: g4599_t1 or g5766_t1

51. CDP-ethanolamine: diacylglycerol ethanolamine phosphotransferase (18:1(9Z)/16:1(9Z)) (ETHAPT_OLE_HDE_c)
   1,2-Diacyl-sn-glycerol(18:1(9Z)/16:1(9Z)) + CDP-ethanolamine -> Phosphatidylethanolamine(18:1(9Z)/16:1(9Z)) + CMP + H+  (cytosol)
   Genes: g4599_t1 or g5766_t1

52. 1-9-Octadecenoyl-sn-glycerol-3-phosphate O-acyltransferase (C18:0) (CoA Substrate) (AGPATCOA_OLE_STC_c)
   1-9-Octadecenoyl-sn-glycerol-3-phosphate + Octadecanoyl-CoA -> CoA + 1-9-octadecenoyl-2-octadecanoyl-sn-glycerol-3-phosphate  (cytosol)
   Genes: g11501_t1

53. Phosphatidate phosphatase (18:1(9Z)/18:0) (PAPA_OLE_STC_c)
   H2O + 1-9-octadecenoyl-2-octadecanoyl-sn-glycerol-3-phosphate -> 1,2-Diacyl-sn-glycerol(18:1(9Z)/18:0) + Phosphate  (cytosol)
   Genes: g1697_t1 or g3418_t1 or g9895_t1

54. Diacylglycerol kinase(18:1(9Z)/18:0) (DAGK_OLE_STC_c)
   1,2-Diacyl-sn-glycerol(18:1(9Z)/18:0) + ATP -> ADP + H+ + 1-9-octadecenoyl-2-octadecanoyl-sn-glycerol-3-phosphate  (cytosol)
   Genes: g2877_t1

55. CDP-choline: diacylglycerol choline phosphotransferase (18:1(9Z)/18:0) (CHOPT_OLE_STC_c)
   1,2-Diacyl-sn-glycerol(18:1(9Z)/18:0) + CDP-choline -> CMP + H+ + Phosphatidylcholine(18:1(9Z)/18:0)  (cytosol)
   Genes: g4599_t1 or g5766_t1

56. CDP-ethanolamine: diacylglycerol ethanolamine phosphotransferase (18:1(9Z)/18:0) (ETHAPT_OLE_STC_c)
   1,2-Diacyl-sn-glycerol(18:1(9Z)/18:0) + CDP-ethanolamine -> Phosphatidylethanolamine(18:1(9Z)/18:0) + CMP + H+  (cytosol)
   Genes: g4599_t1 or g5766_t1

57. 1-9-Octadecenoyl-sn-glycerol-3-phosphate O-acyltransferase (C18:1(9Z)) (CoA Substrate) (AGPATCOA_OLE_OLE_c)
   1-9-Octadecenoyl-sn-glycerol-3-phosphate + (9Z)-octadecenoyl-CoA -> CoA + 1-9-octadecenoyl-2-9-octadecenoyl-sn-glycerol-3-phosphate  (cytosol)
   Genes: g11501_t1

58. 1-9-Octadecenoyl-sn-glycerol-3-phosphate O-acyltransferase (C20:5(5Z,8Z,11Z,14Z,17Z)) (CoA Substrate) (AGPATCOA_OLE_EPA_c)
   1-9-Octadecenoyl-sn-glycerol-3-phosphate + (5Z,8Z,11Z,14Z,17Z)-eicosapentaenoyl-CoA -> CoA + 1-9-octadecenoyl-2-5,8,11,14,17-eicosapentaenoyl-sn-glycerol-3-phosphate  (cytosol)
   Genes: g11501_t1

59. Phosphatidate phosphatase (18:1(9Z)/20:5(5Z,8Z,11Z,14Z,17Z)) (PAPA_OLE_EPA_c)
   H2O + 1-9-octadecenoyl-2-5,8,11,14,17-eicosapentaenoyl-sn-glycerol-3-phosphate -> 1,2-Diacyl-sn-glycerol(18:1(9Z)/20:5(5Z,8Z,11Z,14Z,17Z)) + Phosphate  (cytosol)
   Genes: g1697_t1 or g3418_t1 or g9895_t1

60. Diacylglycerol kinase(18:1(9Z)/20:5(5Z,8Z,11Z,14Z,17Z)) (DAGK_OLE_EPA_c)
   1,2-Diacyl-sn-glycerol(18:1(9Z)/20:5(5Z,8Z,11Z,14Z,17Z)) + ATP -> ADP + H+ + 1-9-octadecenoyl-2-5,8,11,14,17-eicosapentaenoyl-sn-glycerol-3-phosphate  (cytosol)
   Genes: g2877_t1

61. CDP-choline: diacylglycerol choline phosphotransferase (18:1(9Z)/20:5(5Z,8Z,11Z,14Z,17Z)) (CHOPT_OLE_EPA_c)
   1,2-Diacyl-sn-glycerol(18:1(9Z)/20:5(5Z,8Z,11Z,14Z,17Z)) + CDP-choline -> CMP + H+ + Phosphatidylcholine(18:1(9Z)/20:5(5Z,8Z,11Z,14Z,17Z))  (cytosol)
   Genes: g4599_t1 or g5766_t1

62. CDP-ethanolamine: diacylglycerol ethanolamine phosphotransferase (18:1(9Z)/20:5(5Z,8Z,11Z,14Z,17Z)) (ETHAPT_OLE_EPA_c)
   1,2-Diacyl-sn-glycerol(18:1(9Z)/20:5(5Z,8Z,11Z,14Z,17Z)) + CDP-ethanolamine -> Phosphatidylethanolamine(18:1(9Z)/20:5(5Z,8Z,11Z,14Z,17Z)) + CMP + H+  (cytosol)
   Genes: g4599_t1 or g5766_t1

63. 1-9-Octadecenoyl-sn-glycerol-3-phosphate O-acyltransferase (C22:6(4Z,7Z,10Z,13Z,16Z,19Z)) (CoA Substrate) (AGPATCOA_OLE_DHA_c)
   1-9-Octadecenoyl-sn-glycerol-3-phosphate + (4Z,7Z,10Z,13Z,16Z,19Z)-docosahexaenoyl-CoA -> CoA + 1-9-octadecenoyl-2-4,7,10,13,16,19-docosahexaenoyl-sn-glycerol-3-phosphate  (cytosol)
   Genes: g11501_t1

64. Phosphatidate phosphatase (18:1(9Z)/22:6(4Z,7Z,10Z,13Z,16Z,19Z)) (PAPA_OLE_DHA_c)
   H2O + 1-9-octadecenoyl-2-4,7,10,13,16,19-docosahexaenoyl-sn-glycerol-3-phosphate -> 1,2-Diacyl-sn-glycerol(18:1(9Z)/22:6(4Z,7Z,10Z,13Z,16Z,19Z)) + Phosphate  (cytosol)
   Genes: g1697_t1 or g3418_t1 or g9895_t1

65. Diacylglycerol kinase(18:1(9Z)/22:6(4Z,7Z,10Z,13Z,16Z,19Z)) (DAGK_OLE_DHA_c)
   1,2-Diacyl-sn-glycerol(18:1(9Z)/22:6(4Z,7Z,10Z,13Z,16Z,19Z)) + ATP -> ADP + H+ + 1-9-octadecenoyl-2-4,7,10,13,16,19-docosahexaenoyl-sn-glycerol-3-phosphate  (cytosol)
   Genes: g2877_t1

66. CDP-choline: diacylglycerol choline phosphotransferase (18:1(9Z)/22:6(4Z,7Z,10Z,13Z,16Z,19Z)) (CHOPT_OLE_DHA_c)
   1,2-Diacyl-sn-glycerol(18:1(9Z)/22:6(4Z,7Z,10Z,13Z,16Z,19Z)) + CDP-choline -> CMP + H+ + Phosphatidylcholine(18:1(9Z)/22:6(4Z,7Z,10Z,13Z,16Z,19Z))  (cytosol)
   Genes: g4599_t1 or g5766_t1

67. CDP-ethanolamine: diacylglycerol ethanolamine phosphotransferase (18:1(9Z)/22:6(4Z,7Z,10Z,13Z,16Z,19Z)) (ETHAPT_OLE_DHA_c)
   1,2-Diacyl-sn-glycerol(18:1(9Z)/22:6(4Z,7Z,10Z,13Z,16Z,19Z)) + CDP-ethanolamine -> Phosphatidylethanolamine(18:1(9Z)/22:6(4Z,7Z,10Z,13Z,16Z,19Z)) + CMP + H+  (cytosol)
   Genes: g4599_t1 or g5766_t1

68. glycerol-3-phosphate: acyl-coa acyltransferase C20:5(5Z,8Z,11Z,14Z,17Z) (G3PAT2055Z8Z11Z14Z17Z_c)
   Glycerol 3-phosphate + (5Z,8Z,11Z,14Z,17Z)-eicosapentaenoyl-CoA -> 1-(5Z,8Z,11Z,14Z,17Z)-Eicosapentaenoyl-sn-glycerol-3-phosphate + CoA  (cytosol)
   Genes: g20307_t1

69. 1-5,8,11,14,17-Icosapentaenoyl-sn-glycerol-3-phosphate O-acyltransferase (C14:0) (CoA Substrate) (AGPATCOA_EPA_MYRS_c)
   1-(5Z,8Z,11Z,14Z,17Z)-Eicosapentaenoyl-sn-glycerol-3-phosphate + Tetradecanoyl-CoA (C14:0) -> CoA + 1-5,8,11,14,17-eicosapentaenoyl-2-tetradecanoyl-sn-glycerol-3-phosphate  (cytosol)
   Genes: g11501_t1

70. Phosphatidate phosphatase (20:5(5Z,8Z,11Z,14Z,17Z)/14:0) (PAPA_EPA_MYRS_c)
   H2O + 1-5,8,11,14,17-eicosapentaenoyl-2-tetradecanoyl-sn-glycerol-3-phosphate -> 1,2-Diacyl-sn-glycerol(20:5(5Z,8Z,11Z,14Z,17Z)/14:0) + Phosphate  (cytosol)
   Genes: g1697_t1 or g3418_t1 or g9895_t1

71. Diacylglycerol kinase(20:5(5Z,8Z,11Z,14Z,17Z)/14:0) (DAGK_EPA_MYRS_c)
   1,2-Diacyl-sn-glycerol(20:5(5Z,8Z,11Z,14Z,17Z)/14:0) + ATP -> ADP + H+ + 1-5,8,11,14,17-eicosapentaenoyl-2-tetradecanoyl-sn-glycerol-3-phosphate  (cytosol)
   Genes: g2877_t1

72. CDP-choline: diacylglycerol choline phosphotransferase (20:5(5Z,8Z,11Z,14Z,17Z)/14:0) (CHOPT_EPA_MYRS_c)
   1,2-Diacyl-sn-glycerol(20:5(5Z,8Z,11Z,14Z,17Z)/14:0) + CDP-choline -> CMP + H+ + Phosphatidylcholine(20:5(5Z,8Z,11Z,14Z,17Z)/14:0)  (cytosol)
   Genes: g4599_t1 or g5766_t1

73. CDP-ethanolamine: diacylglycerol ethanolamine phosphotransferase (20:5(5Z,8Z,11Z,14Z,17Z)/14:0) (ETHAPT_EPA_MYRS_c)
   1,2-Diacyl-sn-glycerol(20:5(5Z,8Z,11Z,14Z,17Z)/14:0) + CDP-ethanolamine -> CMP + H+ + Phosphatidylethanolamine(20:5(5Z,8Z,11Z,14Z,17Z)/14:0)  (cytosol)
   Genes: g4599_t1 or g5766_t1

74. 1-5,8,11,14,17-Icosapentaenoyl-sn-glycerol-3-phosphate O-acyltransferase (C16:0) (CoA Substrate) (AGPATCOA_EPA_PALM_c)
   1-(5Z,8Z,11Z,14Z,17Z)-Eicosapentaenoyl-sn-glycerol-3-phosphate + Palmitoyl-CoA (C16:0) -> CoA + 1-5,8,11,14,17-eicosapentaenoyl-2-hexadecanoyl-sn-glycerol-3-phosphate  (cytosol)
   Genes: g11501_t1

75. 1-5,8,11,14,17-Icosapentaenoyl-sn-glycerol-3-phosphate O-acyltransferase (C16:1(9Z)) (CoA Substrate) (AGPATCOA_EPA_HDE_c)
   1-(5Z,8Z,11Z,14Z,17Z)-Eicosapentaenoyl-sn-glycerol-3-phosphate + (9Z)-hexadecenoyl-CoA -> CoA + 1-5,8,11,14,17-eicosapentaenoyl-2-9-hexadecenoyl-sn-glycerol-3-phosphate  (cytosol)
   Genes: g11501_t1

76. Phosphatidate phosphatase (20:5(5Z,8Z,11Z,14Z,17Z)/16:1(9Z)) (PAPA_EPA_HDE_c)
   H2O + 1-5,8,11,14,17-eicosapentaenoyl-2-9-hexadecenoyl-sn-glycerol-3-phosphate -> 1,2-Diacyl-sn-glycerol(20:5(5Z,8Z,11Z,14Z,17Z)/16:1(9Z)) + Phosphate  (cytosol)
   Genes: g1697_t1 or g3418_t1 or g9895_t1

77. CDP-choline: diacylglycerol choline phosphotransferase (20:5(5Z,8Z,11Z,14Z,17Z)/16:1(9Z)) (CHOPT_EPA_HDE_c)
   1,2-Diacyl-sn-glycerol(20:5(5Z,8Z,11Z,14Z,17Z)/16:1(9Z)) + CDP-choline -> CMP + H+ + Phosphatidylcholine(20:5(5Z,8Z,11Z,14Z,17Z)/16:1(9Z))  (cytosol)
   Genes: g4599_t1 or g5766_t1

78. Diacylglycerol kinase(20:5(5Z,8Z,11Z,14Z,17Z)/16:1(9Z)) (DAGK_EPA_HDE_c)
   1,2-Diacyl-sn-glycerol(20:5(5Z,8Z,11Z,14Z,17Z)/16:1(9Z)) + ATP -> ADP + H+ + 1-5,8,11,14,17-eicosapentaenoyl-2-9-hexadecenoyl-sn-glycerol-3-phosphate  (cytosol)
   Genes: g2877_t1

79. CDP-diacylglycerol synthase(20:5(5Z,8Z,11Z,14Z,17Z)/16:1(9Z)) (CDPDAGS_EPA_HDE_c)
   CTP + H+ + 1-5,8,11,14,17-eicosapentaenoyl-2-9-hexadecenoyl-sn-glycerol-3-phosphate -> CDP-1,2-diacyl-sn-glycerol(20:5(5Z,8Z,11Z,14Z,17Z)/16:1(9Z)) + Diphosphate  (cytosol)
   Genes: g3596_t1

80. CDP-diacylglycerol: myo-inositol 3-phosphatidyl transferase (20:5(5Z,8Z,11Z,14Z,17Z)/16:1(9Z)) (CDIPT_EPA_HDE_c)
   CDP-1,2-diacyl-sn-glycerol(20:5(5Z,8Z,11Z,14Z,17Z)/16:1(9Z)) + myo-Inositol -> CMP + H+ + Phosphatidylinositol(20:5(5Z,8Z,11Z,14Z,17Z)/16:1(9Z))  (cytosol)

81. CDP-ethanolamine: diacylglycerol ethanolamine phosphotransferase (20:5(5Z,8Z,11Z,14Z,17Z)/16:1(9Z)) (ETHAPT_EPA_HDE_c)
   1,2-Diacyl-sn-glycerol(20:5(5Z,8Z,11Z,14Z,17Z)/16:1(9Z)) + CDP-ethanolamine -> Phosphatidylethanolamine(20:5(5Z,8Z,11Z,14Z,17Z)/16:1(9Z)) + CMP + H+  (cytosol)
   Genes: g4599_t1 or g5766_t1

82. 1-5,8,11,14,17-Icosapentaenoyl-sn-glycerol-3-phosphate O-acyltransferase (C18:0) (CoA Substrate) (AGPATCOA_EPA_STC_c)
   1-(5Z,8Z,11Z,14Z,17Z)-Eicosapentaenoyl-sn-glycerol-3-phosphate + Octadecanoyl-CoA -> CoA + 1-5,8,11,14,17-eicosapentaenoyl-2-octadecanoyl-sn-glycerol-3-phosphate  (cytosol)
   Genes: g11501_t1

83. Phosphatidate phosphatase (20:5(5Z,8Z,11Z,14Z,17Z)/18:0) (PAPA_EPA_STC_c)
   H2O + 1-5,8,11,14,17-eicosapentaenoyl-2-octadecanoyl-sn-glycerol-3-phosphate -> 1,2-Diacyl-sn-glycerol(20:5(5Z,8Z,11Z,14Z,17Z)/18:0) + Phosphate  (cytosol)
   Genes: g1697_t1 or g3418_t1 or g9895_t1

84. CDP-choline: diacylglycerol choline phosphotransferase (20:5(5Z,8Z,11Z,14Z,17Z)/18:0) (CHOPT_EPA_STC_c)
   1,2-Diacyl-sn-glycerol(20:5(5Z,8Z,11Z,14Z,17Z)/18:0) + CDP-choline -> CMP + H+ + Phosphatidylcholine(20:5(5Z,8Z,11Z,14Z,17Z)/18:0)  (cytosol)
   Genes: g4599_t1 or g5766_t1

85. Diacylglycerol kinase(20:5(5Z,8Z,11Z,14Z,17Z)/18:0) (DAGK_EPA_STC_c)
   1,2-Diacyl-sn-glycerol(20:5(5Z,8Z,11Z,14Z,17Z)/18:0) + ATP -> ADP + H+ + 1-5,8,11,14,17-eicosapentaenoyl-2-octadecanoyl-sn-glycerol-3-phosphate  (cytosol)
   Genes: g2877_t1

86. CDP-ethanolamine: diacylglycerol ethanolamine phosphotransferase (20:5(5Z,8Z,11Z,14Z,17Z)/18:0) (ETHAPT_EPA_STC_c)
   1,2-Diacyl-sn-glycerol(20:5(5Z,8Z,11Z,14Z,17Z)/18:0) + CDP-ethanolamine -> Phosphatidylethanolamine(20:5(5Z,8Z,11Z,14Z,17Z)/18:0) + CMP + H+  (cytosol)
   Genes: g4599_t1 or g5766_t1

87. 1-5,8,11,14,17-Icosapentaenoyl-sn-glycerol-3-phosphate O-acyltransferase (C18:1(9Z)) (CoA Substrate) (AGPATCOA_EPA_OLE_c)
   1-(5Z,8Z,11Z,14Z,17Z)-Eicosapentaenoyl-sn-glycerol-3-phosphate + (9Z)-octadecenoyl-CoA -> CoA + 1-5,8,11,14,17-eicosapentaenoyl-2-9-octadecenoyl-sn-glycerol-3-phosphate  (cytosol)
   Genes: g11501_t1

88. Phosphatidate phosphatase (20:5(5Z,8Z,11Z,14Z,17Z)/18:1(9Z)) (PAPA_EPA_OLE_c)
   H2O + 1-5,8,11,14,17-eicosapentaenoyl-2-9-octadecenoyl-sn-glycerol-3-phosphate -> 1,2-Diacyl-sn-glycerol(20:5(5Z,8Z,11Z,14Z,17Z)/18:1(9Z)) + Phosphate  (cytosol)
   Genes: g1697_t1 or g3418_t1 or g9895_t1

89. CDP-choline: diacylglycerol choline phosphotransferase (20:5(5Z,8Z,11Z,14Z,17Z)/18:1(9Z)) (CHOPT_EPA_OLE_c)
   1,2-Diacyl-sn-glycerol(20:5(5Z,8Z,11Z,14Z,17Z)/18:1(9Z)) + CDP-choline -> CMP + H+ + Phosphatidylcholine(20:5(5Z,8Z,11Z,14Z,17Z)/18:1(9Z))  (cytosol)
   Genes: g4599_t1 or g5766_t1

90. Diacylglycerol kinase(20:5(5Z,8Z,11Z,14Z,17Z)/18:1(9Z)) (DAGK_EPA_OLE_c)
   1,2-Diacyl-sn-glycerol(20:5(5Z,8Z,11Z,14Z,17Z)/18:1(9Z)) + ATP -> ADP + H+ + 1-5,8,11,14,17-eicosapentaenoyl-2-9-octadecenoyl-sn-glycerol-3-phosphate  (cytosol)
   Genes: g2877_t1

91. CDP-ethanolamine: diacylglycerol ethanolamine phosphotransferase (20:5(5Z,8Z,11Z,14Z,17Z)/18:1(9Z)) (ETHAPT_EPA_OLE_c)
   1,2-Diacyl-sn-glycerol(20:5(5Z,8Z,11Z,14Z,17Z)/18:1(9Z)) + CDP-ethanolamine -> Phosphatidylethanolamine(20:5(5Z,8Z,11Z,14Z,17Z)/18:1(9Z)) + CMP + H+  (cytosol)
   Genes: g4599_t1 or g5766_t1

92. 1-5,8,11,14,17-Icosapentaenoyl-sn-glycerol-3-phosphate O-acyltransferase (C20:5(5Z,8Z,11Z,14Z,17Z)) (CoA Substrate) (AGPATCOA_EPA_EPA_c)
   1-(5Z,8Z,11Z,14Z,17Z)-Eicosapentaenoyl-sn-glycerol-3-phosphate + (5Z,8Z,11Z,14Z,17Z)-eicosapentaenoyl-CoA -> CoA + 1-5,8,11,14,17-eicosapentaenoyl-2-5,8,11,14,17-eicosapentaenoyl-sn-glycerol-3-phosphate  (cytosol)
   Genes: g11501_t1

93. Phosphatidate phosphatase (20:5(5Z,8Z,11Z,14Z,17Z)/20:5(5Z,8Z,11Z,14Z,17Z)) (PAPA_EPA_EPA_c)
   H2O + 1-5,8,11,14,17-eicosapentaenoyl-2-5,8,11,14,17-eicosapentaenoyl-sn-glycerol-3-phosphate -> 1,2-Diacyl-sn-glycerol(20:5(5Z,8Z,11Z,14Z,17Z)/20:5(5Z,8Z,11Z,14Z,17Z)) + Phosphate  (cytosol)
   Genes: g1697_t1 or g3418_t1 or g9895_t1

94. CDP-choline: diacylglycerol choline phosphotransferase (20:5(5Z,8Z,11Z,14Z,17Z)/20:5(5Z,8Z,11Z,14Z,17Z)) (CHOPT_EPA_EPA_c)
   1,2-Diacyl-sn-glycerol(20:5(5Z,8Z,11Z,14Z,17Z)/20:5(5Z,8Z,11Z,14Z,17Z)) + CDP-choline -> CMP + H+ + Phosphatidylcholine(20:5(5Z,8Z,11Z,14Z,17Z)/20:5(5Z,8Z,11Z,14Z,17Z))  (cytosol)
   Genes: g4599_t1 or g5766_t1

95. Diacylglycerol kinase(20:5(5Z,8Z,11Z,14Z,17Z)/20:5(5Z,8Z,11Z,14Z,17Z)) (DAGK_EPA_EPA_c)
   1,2-Diacyl-sn-glycerol(20:5(5Z,8Z,11Z,14Z,17Z)/20:5(5Z,8Z,11Z,14Z,17Z)) + ATP -> ADP + H+ + 1-5,8,11,14,17-eicosapentaenoyl-2-5,8,11,14,17-eicosapentaenoyl-sn-glycerol-3-phosphate  (cytosol)
   Genes: g2877_t1

96. CDP-diacylglycerol synthase(20:5(5Z,8Z,11Z,14Z,17Z)/20:5(5Z,8Z,11Z,14Z,17Z)) (CDPDAGS_EPA_EPA_c)
   CTP + H+ + 1-5,8,11,14,17-eicosapentaenoyl-2-5,8,11,14,17-eicosapentaenoyl-sn-glycerol-3-phosphate -> CDP-1,2-diacyl-sn-glycerol(20:5(5Z,8Z,11Z,14Z,17Z)/20:5(5Z,8Z,11Z,14Z,17Z)) + Diphosphate  (cytosol)
   Genes: g3596_t1

97. CDP-diacylglycerol: myo-inositol 3-phosphatidyl transferase (20:5(5Z,8Z,11Z,14Z,17Z)/20:5(5Z,8Z,11Z,14Z,17Z)) (CDIPT_EPA_EPA_c)
   CDP-1,2-diacyl-sn-glycerol(20:5(5Z,8Z,11Z,14Z,17Z)/20:5(5Z,8Z,11Z,14Z,17Z)) + myo-Inositol -> CMP + H+ + Phosphatidylinositol(20:5(5Z,8Z,11Z,14Z,17Z)/20:5(5Z,8Z,11Z,14Z,17Z))  (cytosol)

98. CDP-ethanolamine: diacylglycerol ethanolamine phosphotransferase (20:5(5Z,8Z,11Z,14Z,17Z)/20:5(5Z,8Z,11Z,14Z,17Z)) (ETHAPT_EPA_EPA_c)
   1,2-Diacyl-sn-glycerol(20:5(5Z,8Z,11Z,14Z,17Z)/20:5(5Z,8Z,11Z,14Z,17Z)) + CDP-ethanolamine -> CMP + H+ + Phosphatidylethanolamine(20:5(5Z,8Z,11Z,14Z,17Z)/20:5(5Z,8Z,11Z,14Z,17Z))  (cytosol)
   Genes: g4599_t1 or g5766_t1

99. 1-5,8,11,14,17-Icosapentaenoyl-sn-glycerol-3-phosphate O-acyltransferase (C22:6(4Z,7Z,10Z,13Z,16Z,19Z)) (CoA Substrate) (AGPATCOA_EPA_DHA_c)
   1-(5Z,8Z,11Z,14Z,17Z)-Eicosapentaenoyl-sn-glycerol-3-phosphate + (4Z,7Z,10Z,13Z,16Z,19Z)-docosahexaenoyl-CoA -> CoA + 1-5,8,11,14,17-eicosapentaenoyl-2-4,7,10,13,16,19-docosahexaenoyl-sn-glycerol-3-phosphate  (cytosol)
   Genes: g11501_t1

100. Phosphatidate phosphatase (20:5(5Z,8Z,11Z,14Z,17Z)/22:6(4Z,7Z,10Z,13Z,16Z,19Z)) (PAPA_EPA_DHA_c)
   H2O + 1-5,8,11,14,17-eicosapentaenoyl-2-4,7,10,13,16,19-docosahexaenoyl-sn-glycerol-3-phosphate -> 1,2-Diacyl-sn-glycerol(20:5(5Z,8Z,11Z,14Z,17Z)/22:6(4Z,7Z,10Z,13Z,16Z,19Z)) + Phosphate  (cytosol)
   Genes: g1697_t1 or g3418_t1 or g9895_t1

101. CDP-choline: diacylglycerol choline phosphotransferase (20:5(5Z,8Z,11Z,14Z,17Z)/22:6(4Z,7Z,10Z,13Z,16Z,19Z)) (CHOPT_EPA_DHA_c)
   1,2-Diacyl-sn-glycerol(20:5(5Z,8Z,11Z,14Z,17Z)/22:6(4Z,7Z,10Z,13Z,16Z,19Z)) + CDP-choline -> CMP + H+ + Phosphatidylcholine(20:5(5Z,8Z,11Z,14Z,17Z)/22:6(4Z,7Z,10Z,13Z,16Z,19Z))  (cytosol)
   Genes: g4599_t1 or g5766_t1

102. Diacylglycerol kinase(20:5(5Z,8Z,11Z,14Z,17Z)/22:6(4Z,7Z,10Z,13Z,16Z,19Z)) (DAGK_EPA_DHA_c)
   1,2-Diacyl-sn-glycerol(20:5(5Z,8Z,11Z,14Z,17Z)/22:6(4Z,7Z,10Z,13Z,16Z,19Z)) + ATP -> ADP + H+ + 1-5,8,11,14,17-eicosapentaenoyl-2-4,7,10,13,16,19-docosahexaenoyl-sn-glycerol-3-phosphate  (cytosol)
   Genes: g2877_t1

103. CDP-ethanolamine: diacylglycerol ethanolamine phosphotransferase (20:5(5Z,8Z,11Z,14Z,17Z)/22:6(4Z,7Z,10Z,13Z,16Z,19Z)) (ETHAPT_EPA_DHA_c)
   1,2-Diacyl-sn-glycerol(20:5(5Z,8Z,11Z,14Z,17Z)/22:6(4Z,7Z,10Z,13Z,16Z,19Z)) + CDP-ethanolamine -> Phosphatidylethanolamine(20:5(5Z,8Z,11Z,14Z,17Z)/22:6(4Z,7Z,10Z,13Z,16Z,19Z)) + CMP + H+  (cytosol)
   Genes: g4599_t1 or g5766_t1

104. glycerol-3-phosphate: acyl-coa acyltransferase C22:6(4Z,7Z,10Z,13Z,16Z,19Z) (G3PAT2264Z7Z10Z13Z16Z19Z_c)
   (4Z,7Z,10Z,13Z,16Z,19Z)-docosahexaenoyl-CoA + Glycerol 3-phosphate -> 1-4,7,10,13,16,19-Docosahexaenoyl-sn-glycerol-3-phosphate + CoA  (cytosol)
   Genes: g20307_t1

105. 1-4,7,10,13,16,19-Docosahexaenoyl-sn-glycerol-3-phosphate O-acyltransferase (C14:0) (CoA Substrate) (AGPATCOA_DHA_MYRS_c)
   1-4,7,10,13,16,19-Docosahexaenoyl-sn-glycerol-3-phosphate + Tetradecanoyl-CoA (C14:0) -> CoA + 1-4,7,10,13,16,19-docosahexaenoyl-2-tetradecanoyl-sn-glycerol-3-phosphate  (cytosol)
   Genes: g11501_t1

106. Phosphatidate phosphatase (22:6(4Z,7Z,10Z,13Z,16Z,19Z)/14:0) (PAPA_DHA_MYRS_c)
   H2O + 1-4,7,10,13,16,19-docosahexaenoyl-2-tetradecanoyl-sn-glycerol-3-phosphate -> 1,2-Diacyl-sn-glycerol(22:6(4Z,7Z,10Z,13Z,16Z,19Z)/14:0) + Phosphate  (cytosol)
   Genes: g1697_t1 or g3418_t1 or g9895_t1

107. Diacylglycerol kinase(22:6(4Z,7Z,10Z,13Z,16Z,19Z)/14:0) (DAGK_DHA_MYRS_c)
   1,2-Diacyl-sn-glycerol(22:6(4Z,7Z,10Z,13Z,16Z,19Z)/14:0) + ATP -> ADP + H+ + 1-4,7,10,13,16,19-docosahexaenoyl-2-tetradecanoyl-sn-glycerol-3-phosphate  (cytosol)
   Genes: g2877_t1

108. CDP-choline: diacylglycerol choline phosphotransferase (22:6(4Z,7Z,10Z,13Z,16Z,19Z)/14:0) (CHOPT_DHA_MYRS_c)
   1,2-Diacyl-sn-glycerol(22:6(4Z,7Z,10Z,13Z,16Z,19Z)/14:0) + CDP-choline -> CMP + H+ + Phosphatidylcholine(22:6(4Z,7Z,10Z,13Z,16Z,19Z)/14:0)  (cytosol)
   Genes: g4599_t1 or g5766_t1

109. CDP-ethanolamine: diacylglycerol ethanolamine phosphotransferase (22:6(4Z,7Z,10Z,13Z,16Z,19Z)/14:0) (ETHAPT_DHA_MYRS_c)
   1,2-Diacyl-sn-glycerol(22:6(4Z,7Z,10Z,13Z,16Z,19Z)/14:0) + CDP-ethanolamine -> CMP + H+ + Phosphatidylethanolamine(22:6(4Z,7Z,10Z,13Z,16Z,19Z)/14:0)  (cytosol)
   Genes: g4599_t1 or g5766_t1

110. 1-4,7,10,13,16,19-Docosahexaenoyl-sn-glycerol-3-phosphate O-acyltransferase (C16:0) (CoA Substrate) (AGPATCOA_DHA_PALM_c)
   1-4,7,10,13,16,19-Docosahexaenoyl-sn-glycerol-3-phosphate + Palmitoyl-CoA (C16:0) -> CoA + 1-4,7,10,13,16,19-docosahexaenoyl-2-hexadecanoyl-sn-glycerol-3-phosphate  (cytosol)
   Genes: g11501_t1

111. Phosphatidate phosphatase (22:6(4Z,7Z,10Z,13Z,16Z,19Z)/16:0) (PAPA_DHA_PALM_c)
   H2O + 1-4,7,10,13,16,19-docosahexaenoyl-2-hexadecanoyl-sn-glycerol-3-phosphate -> 1,2-Diacyl-sn-glycerol(22:6(4Z,7Z,10Z,13Z,16Z,19Z)/16:0) + Phosphate  (cytosol)
   Genes: g1697_t1 or g3418_t1 or g9895_t1

112. Diacylglycerol kinase(22:6(4Z,7Z,10Z,13Z,16Z,19Z)/16:0) (DAGK_DHA_PALM_c)
   1,2-Diacyl-sn-glycerol(22:6(4Z,7Z,10Z,13Z,16Z,19Z)/16:0) + ATP -> ADP + H+ + 1-4,7,10,13,16,19-docosahexaenoyl-2-hexadecanoyl-sn-glycerol-3-phosphate  (cytosol)
   Genes: g2877_t1

113. CDP-choline: diacylglycerol choline phosphotransferase (22:6(4Z,7Z,10Z,13Z,16Z,19Z)/16:0) (CHOPT_DHA_PALM_c)
   1,2-Diacyl-sn-glycerol(22:6(4Z,7Z,10Z,13Z,16Z,19Z)/16:0) + CDP-choline -> Phosphatidylcholine(22:6(4Z,7Z,10Z,13Z,16Z,19Z)/16:0) + CMP + H+  (cytosol)
   Genes: g4599_t1 or g5766_t1

114. CDP-ethanolamine: diacylglycerol ethanolamine phosphotransferase (22:6(4Z,7Z,10Z,13Z,16Z,19Z)/16:0) (ETHAPT_DHA_PALM_c)
   1,2-Diacyl-sn-glycerol(22:6(4Z,7Z,10Z,13Z,16Z,19Z)/16:0) + CDP-ethanolamine -> Phosphatidylethanolamine(22:6(4Z,7Z,10Z,13Z,16Z,19Z)/16:0) + CMP + H+  (cytosol)
   Genes: g4599_t1 or g5766_t1